# Protein biosynthesis > organelle machinery > mitochondrial ribosome > small ribosomal subunit proteome > component mtRPS19

Organism: Musa acuminata
Source: MapMan bin assignment (PLAZA 5.0)

Genes assigned to this bin (1):
- mito3_g00060

Identifier: 17.7.1.2.17
Parent bin: Protein biosynthesis > organelle machinery > mitochondrial ribosome > small ribosomal subunit proteome
